L-methionine biosynthesis via salvage pathway in Metapseudomonas lalkuanensis

Class: Amino-acid biosynthesis. Proteins placed by automatic annotation (unreviewed entries).

Sub-pathway: L-methionine from S-methyl-5-thio-alpha-D-ribose 1-phosphate
Step 1 of 6: S-methyl-5-thioribose-1-phosphate isomerase (EC 5.3.1.23). Genes: mtnA (FXN65_08790, A0A5J6QIG0)
  5-(methylsulfanyl)-alpha-D-ribose 1-phosphate = 5-(methylsulfanyl)-D-ribulose 1-phosphate [RHEA:19989]
  5-deoxy-alpha-D-ribose 1-phosphate = 5-deoxy-D-ribulose 1-phosphate [RHEA:61296]
Step 2 of 6: methylthioribulose 1-phosphate dehydratase (EC 4.2.1.109). Genes: mtnB (FXN65_18290, A0A5J6QN85)
  5-(methylsulfanyl)-D-ribulose 1-phosphate = 5-methylsulfanyl-2,3-dioxopentyl phosphate + H2O [RHEA:15549]
Step 3 of 6: acireductone synthase (EC 3.1.3.77). Genes: mtnC (FXN65_18280, A0A5J6QRB6)
  5-methylsulfanyl-2,3-dioxopentyl phosphate + H2O = 1,2-dihydroxy-5-(methylsulfanyl)pent-1-en-3-one + phosphate [RHEA:21700]
Step 5 of 6: acireductone dioxygenase (Ni(2+)-requiring) (EC 1.13.11.53); acireductone dioxygenase (Fe(2+)-requiring) (EC 1.13.11.54). Genes: mtnD (FXN65_18285, A0A5J6QQB2)
  1,2-dihydroxy-5-(methylsulfanyl)pent-1-en-3-one + O2 = 3-(methylsulfanyl)propanoate + CO + formate + 2 H(+) [RHEA:14161]
  1,2-dihydroxy-5-(methylsulfanyl)pent-1-en-3-one + O2 = 4-methylsulfanyl-2-oxobutanoate + formate + 2 H(+) [RHEA:24504]
